L-lysine biosynthesis via AAA pathway in Mollisia scopiformis

Class: Amino-acid biosynthesis. Proteins placed by automatic annotation (unreviewed entries).

Sub-pathway: L-alpha-aminoadipate from 2-oxoglutarate
Step 1 of 5: homocitrate synthase (EC 2.3.3.14). Genes: LY89DRAFT_684190 (A0A194XDN5)
  acetyl-CoA + 2-oxoglutarate + H2O = (2R)-homocitrate + CoA + H(+) [RHEA:12929]
Step 3 of 5: homoaconitate hydratase (EC 4.2.1.36). Genes: LY89DRAFT_738951 (A0A194WV99)
  (2R,3S)-homoisocitrate = cis-homoaconitate + H2O [RHEA:15485]

Sub-pathway: L-lysine from L-alpha-aminoadipate (fungal route)
Step 1 of 3: L-aminoadipate-semialdehyde dehydrogenase (EC 1.2.1.31); L-2-aminoadipate reductase (EC 1.2.1.95). Genes: LY89DRAFT_784917 (A0A194WZL6)
  (S)-2-amino-6-oxohexanoate + NADP(+) + H2O = L-2-aminoadipate + NADPH + 2 H(+) [RHEA:12304]
  (S)-2-amino-6-oxohexanoate + NAD(+) + H2O = L-2-aminoadipate + NADH + 2 H(+) [RHEA:12308]
  (S)-2-amino-6-oxohexanoate + AMP + diphosphate + NADP(+) = L-2-aminoadipate + NADPH + ATP + H(+) [RHEA:46936]
Step 3 of 3: saccharopine dehydrogenase (NAD(+), L-lysine-forming) (EC 1.5.1.7). Genes: LY89DRAFT_651629 (A0A194WZQ8), LY89DRAFT_604497 (A0A194XWJ4)
  L-saccharopine + NAD(+) + H2O = L-lysine + 2-oxoglutarate + NADH + H(+) [RHEA:12440]
